Protein glycosylation in Yimella lutea

Class: Protein modification. Proteins placed by automatic annotation (unreviewed entries).

Other members. Genes: FB459_0987 (A0A542EDZ2)
